Proline biosynthesis in Anaeromyxobacter dehalogenans 2CP-1

Genome GCF_000022145.1 (Myxococcota); 3 of 4 orthologous groups present.

- ProB, Glutamate 5-kinase (COG0263; EC 2.7.2.11): A2CP1_RS01165 (WP_245529941.1, 379 aa)
  L-glutamate + ATP = L-glutamyl 5-phosphate + ADP
- ProA, Gamma-glutamyl phosphate reductase (COG0014; EC 1.2.1.41): A2CP1_RS01170 (WP_012631658.1, 427 aa)
  L-glutamate 5-semialdehyde + phosphate + NADP(+) = L-glutamyl 5-phosphate + NADPH + H(+)
- ProC, Pyrroline-5-carboxylate reductase (COG0345; EC 1.5.1.2): A2CP1_RS07405 (WP_012632759.1, 274 aa)
  (1) L-proline + NAD(+) = (S)-1-pyrroline-5-carboxylate + NADH + 2 H(+). (2) L-proline + NADP(+) = (S)-1-pyrroline-5-carboxylate + NADPH + 2 H(+)
Not found in this genome: OCDMu (COG2423)
